MapMan bin: Chromatin organisation > post-translational histone modification > histone lysine methylation > class-I histone methyltransferase activities > PRC2 histone methylation complex > associated protein factors > chromatin-silencing modulator (ALP2)
Species: Saccharum spontaneum
Database: MapMan bin assignment (PLAZA 5.0)
Identifier: 12.3.3.2.1.2.5
Parent bin: Chromatin organisation > post-translational histone modification > histone lysine methylation > class-I histone methyltransferase activities > PRC2 histone methylation complex > associated protein factors

Genes assigned to this bin (1):
- Sspon.07G0028060-1B
